Or2c1
Organism: Mus musculus (translated from human by orthology)
Identifier: P23275
Protein name: Olfactory receptor 2C1

Regulation collected from pathway and interaction resources:
Ar (Androgen receptor) regulates transcription of Or2c1 [HTRIdb; PMID 20610535]